# Galactose metabolism - Pseudomonas fuscovaginae
KEGG pathway pfuv00052
Organism: Pseudomonas fuscovaginae (Prokaryotes > Bacteria > other Gammaproteobacteria > Pseudomonas)
Derived from the reference map by orthology, which does not show that the pathway is active here.
Only part of this genome's gene assignments is listed here.
Class: Metabolism > Carbohydrate metabolism

Reactions
D-Galactonate => 2-Dehydro-3-deoxy-D-galactonate. D-Galactonate <=> 2-Dehydro-3-deoxy-D-galactonate + H2O (R03033, EC 4.2.1.6). Catalysed by galactonate dehydratase: dgoD (NLK61_17930).
alpha-D-Glucose <=> alpha-D-Glucose 6-phosphate. ATP + alpha-D-Glucose <=> ADP + alpha-D-Glucose 6-phosphate (R01786, EC 2.7.1.2). Catalysed by glucokinase: NLK61_19700.
D-Glucose 1-phosphate <=> UDP-glucose. UTP + D-Glucose 1-phosphate <=> Diphosphate + UDP-glucose (R00289, EC 2.7.7.9). Catalysed by UTP--glucose-1-phosphate uridylyltransferase: galU (NLK61_00415).
D-Glucose 1-phosphate <=> alpha-D-Glucose 6-phosphate (R00959, EC 5.4.2.2). Catalysed by phosphoglucomutase: pgm (NLK61_26720); phosphomannomutase / phosphoglucomutase: algC (NLK61_14105).

Modules complete in this genome
Galactonate degradation, De Ley-Doudoroff pathway, galactonate => glycerate-3P (M00552)
